Organism: Solanum tuberosum
Source: MapMan bin assignment (Mercator4 v7, UniTato)

Genes assigned to this bin (5):
Soltu.DM.07G013340 Soltu.DM.06G034540 Soltu.DM.09G024980 Soltu.DM.09G020220 Soltu.DM.01G023730

MapMan bin: Multi-process regulation > UPR (Unfolded Protein Response) signalling > IRE1-bZIP60 pathway > regulatory protein *(GAAP)
Identifier: 27.11.1.5
Parent bin: Multi-process regulation > UPR (Unfolded Protein Response) signalling > IRE1-bZIP60 pathway
